Peptidoglycan recycling in Vreelandella nanhaiensis

Class: Cell wall biogenesis. Proteins placed by automatic annotation (unreviewed entries).

Member: anhydro-N-acetylmuramic acid kinase (EC 2.7.1.170). Genes: anmK (ELY38_15305, A0A433KI22)
  1,6-anhydro-N-acetyl-beta-muramate + ATP + H2O = N-acetyl-D-muramate 6-phosphate + ADP + H(+) [RHEA:24952]
Member: UDP-N-acetylmuramate L-alanyl-gamma-D-glutamyl-meso-2,6-diaminoheptanedioate ligase (EC 6.3.2.45). Genes: mpl (ELY38_12940, A0A433KLG0)
  UDP-N-acetyl-alpha-D-muramate + L-alanyl-gamma-D-glutamyl-meso-2,6-diaminopimelate + ATP = UDP-N-acetyl-alpha-D-muramoyl-L-alanyl-gamma-D-glutamyl-meso-2,6-diaminopimelate + ADP + phosphate + H(+) [RHEA:29563]
Other members. Genes: nagZ (ELY38_12430, A0A3S0WJC1)
